# Vibrio cholerae infection - Vibrio alginolyticus
KEGG pathway vag05110
Organism: Vibrio alginolyticus (Prokaryotes > Bacteria > other Gammaproteobacteria > Vibrio)
Derived from the reference map by orthology, which does not show that the pathway is active here.
Class: Human Diseases > Infectious disease: bacterial

[Genes]
- N646_3318: N-acetylglucosamine-binding protein A [K21712]
